One subsystem of AGORA2 Anaerostipes caccae ERR171259, a genome-scale metabolic model of Anaerostipes caccae ERR171259, version 2.01: 25 reactions and 26 genes.

1. (R)-2,3-Dihydroxy-3-methylpentanoate:NADP+ oxidoreductase, EC 1.1.1.86
   (R)-2,3-Dihydroxy-3-methylpentanoate + NADP+ ⇌ (R)-3-Hydroxy-3-methyl-2-oxopentanoate + H+ + NADPH  (cytosol)
   Genes: ERR171259.contigs.RAST.CDS.2049
   MetaNetX MNXR83171

2. (S)-2-Aceto-2-hydroxybutanoate isomerase, EC 1.1.1.86, 5.4.99.3
   (S)-2-Aceto-2-hydroxybutanoate ⇌ (R)-3-Hydroxy-3-methyl-2-oxopentanoate  (cytosol)
   Genes: ERR171259.contigs.RAST.CDS.2049
   MetaNetX MNXR76597

3. acyl-CoA dehydrogenase (Isobutiryl-CoA), EC 1.3.8.1
   2 isobutyryl-CoA(4-) + O2 → 2 2-Methylprop-2-enoyl-CoA + 2 H2O  (cytosol)
   Genes: ERR171259.contigs.RAST.CDS.2176 or ERR171259.contigs.RAST.CDS.2649 or ERR171259.contigs.RAST.CDS.2713 or ERR171259.contigs.RAST.CDS.2600 or ERR171259.contigs.RAST.CDS.3054 or ERR171259.contigs.RAST.CDS.3057 or ERR171259.contigs.RAST.CDS.35
   MetaNetX MNXR428

4. dihydroxy-acid dehydratase (2,3-dihydroxy-3-methylbutanoate), EC 4.2.1.9
   (R)-2,3-Dihydroxy-3-methylbutanoate → 3-methyl-2-oxobutanoate + H2O  (cytosol)
   Genes: ERR171259.contigs.RAST.CDS.2296 or ERR171259.contigs.RAST.CDS.1079
   MetaNetX MNXR68691

5. 3-methyl-2-oxobutanoate synthase, EC 2.3.3.13, 4.1.3.12
   3-Carboxy-3-hydroxy-4-methylpentanoate + CoA + H+ ⇌ 3-methyl-2-oxobutanoate + Acetyl-CoA + H2O  (cytosol)
   Genes: ERR171259.contigs.RAST.CDS.2791
   MetaNetX MNXR3135

6. Valine Transaminase, EC 2.6.1.42, 2.6.1.6
   2-Oxoglutarate + L-valine ⇌ 3-methyl-2-oxobutanoate + L-glutamate  (cytosol)
   Genes: ERR171259.contigs.RAST.CDS.3296
   KEGG R01214; MetaNetX MNXR96230

7. Isoleucine Transaminase, EC 2.6.1.42
   2-Oxoglutarate + L-isoleucine ⇌ 3-methyl-2-oxopentanoate + L-glutamate  (cytosol)
   Genes: ERR171259.contigs.RAST.CDS.3296
   Rhea 24804; KEGG R02199; MetaNetX MNXR96228

8. 2-oxoisovalerate dehydrogenase (acylating; 3-methyl-2-oxopentanoate), EC 1.2.1.25
   3-methyl-2-oxopentanoate + CoA + NAD+ → 2-methylbutanoyl-CoA(4-) + CO2 + NADH  (cytosol)
   MetaNetX MNXR79602

9. (S)-2-methylbutanoyl-CoA:oxygen 2,3-oxidoreductase, EC 1.3.8.1
   2 2-methylbutanoyl-CoA(4-) + O2 → 2 2-methylcrotonoyl-CoA(4-) + 2 H2O  (cytosol)
   Genes: ERR171259.contigs.RAST.CDS.3054 or ERR171259.contigs.RAST.CDS.2176 or ERR171259.contigs.RAST.CDS.2649 or ERR171259.contigs.RAST.CDS.2713 or ERR171259.contigs.RAST.CDS.2600 or ERR171259.contigs.RAST.CDS.35 or ERR171259.contigs.RAST.CDS.3057
   MetaNetX MNXR79601

10. Leucine Transaminase, EC 2.6.1.42, 2.6.1.6, 2.6.1.67
   2-Oxoglutarate + L-leucine ⇌ 4-methyl-2-oxopentanoate + L-glutamate  (cytosol)
   Genes: ERR171259.contigs.RAST.CDS.3296
   Rhea 18324; KEGG R01090; MetaNetX MNXR96229

11. 2-oxoisovalerate dehydrogenase (acylating; 4-methyl-2-oxopentaoate), EC 1.2.1.25
   4-methyl-2-oxopentanoate + CoA + NAD+ ⇌ CO2 + Isovaleryl-CoA + NADH  (cytosol)
   MetaNetX MNXR3955

12. Dihydroxy-acid dehydratase (2,3-dihydroxy-3-methylpentanoate), EC 4.2.1.9
   (R)-2,3-Dihydroxy-3-methylpentanoate → 3-methyl-2-oxopentanoate + H2O  (cytosol)
   Genes: ERR171259.contigs.RAST.CDS.2296 or ERR171259.contigs.RAST.CDS.1079
   MetaNetX MNXR79704

13. 3 hydroxyisobutyrate dehydrogenase, EC 1.1.1.31
   3-hydroxy-2-methylpropanoate + NAD+ → 2-methyl-3-oxopropanoate + H+ + NADH  (cytosol)
   Genes: ERR171259.contigs.RAST.CDS.36
   MetaNetX MNXR2960

14. 3-isopropylmalate dehydrogenase (EC 1.1.1.85)
   3-Carboxy-2-hydroxy-4-methylpentanoate + NAD+ ⇌ 3-Carboxy-4-methyl-2-oxopentanoate + H+ + NADH  (cytosol)
   Genes: ERR171259.contigs.RAST.CDS.2297
   MetaNetX MNXR3132

15. 3-isopropylmalate dehydratase, EC 4.2.1.33
   3-Carboxy-2-hydroxy-4-methylpentanoate ⇌ 2-Isopropylmaleate + H2O  (cytosol)
   Genes: (ERR171259.contigs.RAST.CDS.2756 or ERR171259.contigs.RAST.CDS.2758) or (ERR171259.contigs.RAST.CDS.2757 or ERR171259.contigs.RAST.CDS.2759) or ((ERR171259.contigs.RAST.CDS.2757 or ERR171259.contigs.RAST.CDS.2759) and (ERR171259.contigs.RAST.CDS.2756 or ERR171259.contigs.RAST.CDS.2758))
   MetaNetX MNXR3134

16. 2-isopropylmalate hydratase, EC 4.2.1.33
   2-Isopropylmaleate + H2O ⇌ 3-Carboxy-3-hydroxy-4-methylpentanoate  (cytosol)
   Genes: (ERR171259.contigs.RAST.CDS.2756 or ERR171259.contigs.RAST.CDS.2758) or (ERR171259.contigs.RAST.CDS.2759 or ERR171259.contigs.RAST.CDS.2757) or ((ERR171259.contigs.RAST.CDS.2758 or ERR171259.contigs.RAST.CDS.2756) and (ERR171259.contigs.RAST.CDS.2757 or ERR171259.contigs.RAST.CDS.2759))
   MetaNetX MNXR3133

17. ketol-acid reductoisomerase (2,3-dihydroxy-3-methylbutanoate), EC 1.1.1.86
   (R)-2,3-Dihydroxy-3-methylbutanoate + NADP+ ⇌ (S)-2-Acetolactate + H+ + NADPH  (cytosol)
   Genes: ERR171259.contigs.RAST.CDS.2049
   MetaNetX MNXR69294

18. 2-Acetolactate pyruvate-lyase (carboxylating), EC 2.2.1.6
   (S)-2-Acetolactate + Thiamine diphosphate ⇌ Hydroxy ethyl Thiamin diphosphate + Pyruvate  (cytosol)
   Genes: (ERR171259.contigs.RAST.CDS.1685 or ERR171259.contigs.RAST.CDS.2295 or ERR171259.contigs.RAST.CDS.42) and (ERR171259.contigs.RAST.CDS.41 or ERR171259.contigs.RAST.CDS.2050)
   MetaNetX MNXR70454

19. (S)-2-Aceto-2-hydroxybutanoate pyruvate-lyase (carboxylating), EC 2.2.1.6
   2-Oxobutanoate + Hydroxy ethyl Thiamin diphosphate ⇌ (S)-2-Aceto-2-hydroxybutanoate + Thiamine diphosphate  (cytosol)
   Genes: (ERR171259.contigs.RAST.CDS.42 or ERR171259.contigs.RAST.CDS.1685 or ERR171259.contigs.RAST.CDS.2295) and (ERR171259.contigs.RAST.CDS.2050 or ERR171259.contigs.RAST.CDS.41)
   MetaNetX MNXR79679

20. pyruvatethiamin diphosphate acetaldehydetransferase, EC 2.2.1.6
   H+ + Pyruvate + Thiamine diphosphate → CO2 + Hydroxy ethyl Thiamin diphosphate  (cytosol)
   Genes: (ERR171259.contigs.RAST.CDS.41 or ERR171259.contigs.RAST.CDS.2050) and (ERR171259.contigs.RAST.CDS.2295 or ERR171259.contigs.RAST.CDS.1685 or ERR171259.contigs.RAST.CDS.42)
   MetaNetX MNXR73600

21. (S)-2-Acetolactate isomerase, EC 5.4.99.3, 1.1.1.86
   (S)-2-Acetolactate ⇌ 2-Oxo-3-hydroxyisovalerate  (cytosol)
   Genes: ERR171259.contigs.RAST.CDS.2049
   MetaNetX MNXR74397

22. ketol-acid reductoisomerase (2,3-dihydroxy-3-methylbutanoate), EC 1.1.1.86
   (R)-2,3-Dihydroxy-3-methylbutanoate + NADP+ ⇌ 2-Oxo-3-hydroxyisovalerate + H+ + NADPH  (cytosol)
   Genes: ERR171259.contigs.RAST.CDS.2049
   MetaNetX MNXR74267

23. 2-Methylacetyl-CoA thiolase, EC 2.3.1.16
   2-methylacetoacetyl-CoA(4-) + CoA → Acetyl-CoA + Propanoyl-CoA  (cytosol)
   Genes: ERR171259.contigs.RAST.CDS.38
   MetaNetX MNXR342

24. methylmalonate-semialdehyde dehydrogenase (malonic semialdehyde), EC 1.2.1.27
   CoA + 3-oxopropanoate + NAD+ → Acetyl-CoA + CO2 + NADH  (cytosol)
   MetaNetX MNXR3607

25. 3-oxoacid CoA-transferase (Succinyl-CoA: acetoacetate), EC 2.8.3.5
   Acetoacetate + Succinyl-CoA ⇌ Acetoacetyl-CoA + Succinate  (cytosol)
   Genes: ERR171259.contigs.RAST.CDS.1350 or ERR171259.contigs.RAST.CDS.1351
   MetaNetX MNXR3946

Subsystem: Valine, leucine, and isoleucine metabolism